# Aminobenzoate degradation - Polynucleobacter asymbioticus
KEGG pathway pnu00627
Organism: Polynucleobacter asymbioticus (Prokaryotes > Bacteria > Betaproteobacteria > Polynucleobacter)
The steps and any description are KEGG's general ones. This genome's genes are matched to them by orthology.
Class: Metabolism > Xenobiotics biodegradation and metabolism

## Reactions
- 4-Hydroxyphenylglyoxylate => 4-Hydroxybenzaldehyde. 4-Hydroxyphenylglyoxylate <=> 4-Hydroxybenzaldehyde + CO2 (R02672, EC 4.1.1.7). Catalysed by benzoylformate decarboxylase: Pnuc_1088.
- Hydroxylaminobenzene => 2-Aminophenol. 2-Aminophenol <=> Hydroxylaminobenzene (R05383, EC 5.4.4.1). Catalysed by (hydroxyamino)benzene mutase: Pnuc_0549.
- alpha-Oxo-benzeneacetic acid => Benzaldehyde. alpha-Oxo-benzeneacetic acid <=> Benzaldehyde + CO2 (R01764, EC 4.1.1.7). Catalysed by benzoylformate decarboxylase: Pnuc_1088.
- Crotonoyl-CoA => (S)-3-Hydroxybutanoyl-CoA. (S)-3-Hydroxybutanoyl-CoA <=> Crotonoyl-CoA + H2O (R03026, EC 4.2.1.17). Catalysed by enoyl-CoA hydratase: Pnuc_1558.
- Benzamide => Benzoate. Benzamide + H2O <=> Benzoate + Ammonia (R05590, EC 3.5.1.4). Catalysed by amidase: Pnuc_1184.
